Organism: Ramlibacter humi. Proteins placed by automatic annotation (unreviewed entries).

Sub-pathway: menaquinol from 1,4-dihydroxy-2-naphthoate
Step 2 of 2: demethylmenaquinone methyltransferase (EC 2.1.1.163); 2-methoxy-6-polyprenyl-1,4-benzoquinol methylase (EC 2.1.1.201). Genes: ubiE (EZ216_09700, A0A4Z0BX43)
  a 2-demethylmenaquinol + S-adenosyl-L-methionine = a menaquinol + S-adenosyl-L-homocysteine + H(+) [RHEA:42640]
  a 2-methoxy-6-(all-trans-polyprenyl)benzene-1,4-diol + S-adenosyl-L-methionine = a 5-methoxy-2-methyl-3-(all-trans-polyprenyl)benzene-1,4-diol + S-adenosyl-L-homocysteine + H(+) [RHEA:28286]

Not placed at a step:
Member: 1,4-dihydroxy-2-naphthoyl-CoA synthase (EC 4.1.3.36). Genes: badI (EZ216_06585, A0A4Z0CB25)
  2-succinylbenzoyl-CoA + H(+) = 1,4-dihydroxy-2-naphthoyl-CoA + H2O [RHEA:26562]

Pathway: menaquinone biosynthesis (quinol/quinone metabolism) in Ramlibacter humi.
